A KEGG organism pathway
Organism: Corynebacterium pyruviciproducens (Prokaryotes > Bacteria > Actinomycetota > Corynebacterium)
Genes are placed on KEGG's reference pathway by orthology. The organism may not use every step.

[Genes]
  secY (CYJ47_10155): preprotein translocase subunit SecY [K03076]
  secE (CYJ47_10460): preprotein translocase subunit SecE [K03073]
  secG (CYJ47_05740): preprotein translocase subunit SecG [K03075]
  secD (CYJ47_05420): protein translocase subunit SecD [K03072]
  secF (CYJ47_05425): protein translocase subunit SecF [K03074]
  yajC (CYJ47_05415): preprotein translocase subunit YajC [K03210]
  yidC (CYJ47_12855): membrane protein insertase YidC [K03217]
  yidC (CYJ47_13285): membrane protein insertase YidC [K03217]
  secA2 (CYJ47_06630): accessory Sec system translocase SecA2 [K03070; EC 7.4.2.8]
  secA (CYJ47_09230): preprotein translocase subunit SecA [K03070; EC 7.4.2.8]
  ffh (CYJ47_04560): signal recognition particle protein [K03106; EC 3.6.5.4]
  ftsY (CYJ47_04550): signal recognition particle-docking protein FtsY [K03110]
  arsA (CYJ47_03085): arsenical pump-driving ATPase [K01551; EC 7.3.2.7, 7.3.-.-]
  tatA (CYJ47_06140): Sec-independent protein translocase subunit TatA [K03116]
  CYJ47_07935: Sec-independent protein translocase subunit TatB [K03117]
  tatC (CYJ47_06145): twin-arginine translocase subunit TatC [K03118]
  lepB (CYJ47_04595): signal peptidase I [K03100; EC 3.4.21.89]
  lspA (CYJ47_04260): signal peptidase II [K03101; EC 3.4.23.36]

This pathway is Protein export - Corynebacterium pyruviciproducens.
KEGG pathway cpyr03060
Class: Genetic Information Processing > Folding, sorting and degradation
